L-histidine biosynthesis in Neobacillus mesonae

Class: Amino-acid biosynthesis. Proteins placed by automatic annotation (unreviewed entries).

Sub-pathway: L-histidine from 5-phospho-alpha-D-ribose 1-diphosphate
Step 1 of 9: ATP phosphoribosyltransferase (EC 2.4.2.17). Genes: hisG (CHR53_23215, A0A3Q9R2C1)
  1-(5-phospho-beta-D-ribosyl)-ATP + diphosphate = 5-phospho-alpha-D-ribose 1-diphosphate + ATP [RHEA:18473]
Step 3 of 9: phosphoribosyl-AMP cyclohydrolase (EC 3.5.4.19); phosphoribosyl-ATP diphosphatase (EC 3.6.1.31). Genes: hisI (CHR53_23185, A0A3T0I3L5)
  1-(5-phospho-beta-D-ribosyl)-5'-AMP + H2O = 1-(5-phospho-beta-D-ribosyl)-5-[(5-phospho-beta-D-ribosylamino)methylideneamino]imidazole-4-carboxamide [RHEA:20049]
  1-(5-phospho-beta-D-ribosyl)-ATP + H2O = 1-(5-phospho-beta-D-ribosyl)-5'-AMP + diphosphate + H(+) [RHEA:22828]
Step 4 of 9: 1-(5-phosphoribosyl)-5-[(5-phosphoribosylamino)methylideneamino]imidazole-4-carboxamide isomerase (EC 5.3.1.16). Genes: hisA (CHR53_23195, A0A3Q9QWK7)
  1-(5-phospho-beta-D-ribosyl)-5-[(5-phospho-beta-D-ribosylamino)methylideneamino]imidazole-4-carboxamide = 5-[(5-phospho-1-deoxy-D-ribulos-1-ylimino)methylamino]-1-(5-phospho-beta-D-ribosyl)imidazole-4-carboxamide [RHEA:15469]
Step 5 of 9: imidazole glycerol-phosphate synthase (EC 4.3.2.10). Genes: hisF (CHR53_23190, A0A3Q9R1D4)
  5-[(5-phospho-1-deoxy-D-ribulos-1-ylimino)methylamino]-1-(5-phospho-beta-D-ribosyl)imidazole-4-carboxamide + L-glutamine = D-erythro-1-(imidazol-4-yl)glycerol 3-phosphate + 5-amino-1-(5-phospho-beta-D-ribosyl)imidazole-4-carboxamide + L-glutamate + H(+) [RHEA:24793]
Step 5 of 9: imidazole glycerol-phosphate synthase (EC 4.3.2.10); glutaminase (EC 3.5.1.2). Genes: hisH (CHR53_23200, A0A3Q9QXU6)
  5-[(5-phospho-1-deoxy-D-ribulos-1-ylimino)methylamino]-1-(5-phospho-beta-D-ribosyl)imidazole-4-carboxamide + L-glutamine = D-erythro-1-(imidazol-4-yl)glycerol 3-phosphate + 5-amino-1-(5-phospho-beta-D-ribosyl)imidazole-4-carboxamide + L-glutamate + H(+) [RHEA:24793]
  L-glutamine + H2O = L-glutamate + NH4(+) [RHEA:15889]
Step 6 of 9: imidazoleglycerol-phosphate dehydratase (EC 4.2.1.19). Genes: hisB (CHR53_23205, A0A3T0I3I7)
  D-erythro-1-(imidazol-4-yl)glycerol 3-phosphate = 3-(imidazol-4-yl)-2-oxopropyl phosphate + H2O [RHEA:11040]
Step 7 of 9: histidinol-phosphate transaminase (EC 2.6.1.9). Genes: hisC (CHR53_18825, A0A3Q9QW71), hisC (CHR53_10845, A0A3Q9QYH0), hisC (CHR53_13335, A0A3T0HYI2), hisC (CHR53_13355, A0A3T0HYP8)
  L-histidinol phosphate + 2-oxoglutarate = 3-(imidazol-4-yl)-2-oxopropyl phosphate + L-glutamate [RHEA:23744]
Step 8 of 9: histidinol-phosphatase (EC 3.1.3.15). Genes: CHR53_16690 (A0A3Q9QXQ2)
  L-histidinol phosphate + H2O = L-histidinol + phosphate [RHEA:14465]
Step 9 of 9: histidinol dehydrogenase (EC 1.1.1.23). Genes: hisD (CHR53_23210, A0A3T0I6Z5)
  L-histidinol + 2 NAD(+) + H2O = L-histidine + 2 NADH + 3 H(+) [RHEA:20641]

Not placed at a step:
Other members. Genes: hisZ (CHR53_23220, A0A3T0I3J9)
